L-alanine degradation via transaminase pathway in Chinchilla lanigera

Class: Amino-acid degradation. Proteins placed by automatic annotation (unreviewed entries).

Sub-pathway: pyruvate from L-alanine
Step 1 of 1: alanine transaminase (EC 2.6.1.2). Genes: GPT2 (A0A8C2US54), GPT (A0A8C2VFK0)
  L-alanine + 2-oxoglutarate = pyruvate + L-glutamate [RHEA:19453]
